MapMan bin: Solute transport > primary active transport > P-type ATPase superfamily > P4 family > phospholipid flippase complex > P4-type ATPase component ALA
Species: Arabidopsis thaliana
Database: MapMan bin assignment (PLAZA 5.0)
Identifier: 24.1.2.4.1.1
Parent bin: Solute transport > primary active transport > P-type ATPase superfamily > P4 family > phospholipid flippase complex

Genes assigned to this bin (12):
ACA.l, ALA1, ALA2, ALA3, AT1G17500, AT1G26130, AT1G54280, AT1G68710, AT1G72700, AT3G13900, AT3G25610, AT3G27870
